Transport in Streptomyces scabrisporus DSM 41855
Subsystem of EMBL GEMs Streptomyces scabrisporus DSM 41855, a genome-scale metabolic model of Streptomyces scabrisporus DSM 41855. It holds 108 reactions and 108 genes.
The model file names no subsystems; reactions are grouped by the subsystem or pathway that their identifiers have in BiGG, VMH, KEGG or MetaCyc, so a group may be only a fragment of its pathway.

- H+ [extracellular space] + 2 Hydroxymethyl phenol [extracellular space] <-> H+ [cytosol] + 2 Hydroxymethyl phenol [cytosol]. 2  hydroxymethyl phenol transport inout via proton symport, no gene assigned.
- H+ [extracellular space] + 2-Phosphoglycolate [extracellular space] <-> 2-Phosphoglycolate [cytosol] + H+ [cytosol]. 2 Phosphoglycolate transport inout via proton symport, no gene assigned.
- L Arabinitol [extracellular space] <-> L Arabinitol [cytosol]. L arabinitol transport via passive diffusion, no gene assigned.
- Acetyl-cystine-bimane [cytosol] <-> Acetyl-cystine-bimane [extracellular space]. ACYSBMNt, no gene assigned.
- Adenosine [extracellular space] + H+ [extracellular space] -> Adenosine [cytosol] + H+ [cytosol]. Adenosine transport in via proton symport, encoded by WP_020548987.1.
- ATP [cytosol] + H2O [cytosol] + L-Alanine [extracellular space] -> ADP [cytosol] + L-Alanine [cytosol] + H+ [cytosol] + Phosphate [cytosol]. L-alanine transport via ABC system, encoded by WP_020552866.1 and WP_020552867.1 and WP_020555198.1 and WP_020557857.1 and WP_079026696.1.
- ATP [cytosol] + H2O [cytosol] + L-Arabinose [extracellular space] -> ADP [cytosol] + L-Arabinose [cytosol] + H+ [cytosol] + Phosphate [cytosol]. L-arabinose transport via ABC system (EC 3.6.3.17), encoded by WP_020551960.1 or (WP_020551960.1 and WP_020551962.1 and WP_079026567.1).
- L-Arabinose [extracellular space] + H+ [extracellular space] <-> L-Arabinose [cytosol] + H+ [cytosol]. L-arabinose transport via proton symport, encoded by WP_020549981.1 or WP_020552325.1.
- Phosphoenolpyruvate [cytosol] + Arbutin [extracellular space] -> Arbutin 6-phosphate [cytosol] + Pyruvate [cytosol]. Arbutin transport via PEPPyr PTS, no gene assigned.
- L-Asparagine [extracellular space] + H+ [extracellular space] <-> L-Asparagine [cytosol] + H+ [cytosol]. L asparagine reversible transport via proton symport, encoded by WP_020548794.1.
- Beta-Alanine [extracellular space] + H+ [extracellular space] -> Beta-Alanine [cytosol] + H+ [cytosol]. Beta Alanine transport in via proton symport, encoded by WP_079026154.1.
- Bimane [cytosol] <-> Bimane [extracellular space]. BMNt, no gene assigned.
- ATP [cytosol] + H2O [cytosol] + Butanesulfonate [extracellular space] -> ADP [cytosol] + H+ [cytosol] + Phosphate [cytosol] + Butanesulfonate [cytosol]. Butanesulfonate transport via ABC system, encoded by WP_020556223.1 and WP_020556415.1 and WP_026219228.1.
- ATP [cytosol] + Calcium [cytosol] + H2O [cytosol] -> ADP [cytosol] + H+ [cytosol] + Phosphate [cytosol] + Calcium [extracellular space]. Calcium efflux  via ABC system (EC 3.6.3, 3.6.3.8), encoded by WP_020548910.1.
- ATP [cytosol] + H2O [cytosol] + Choline [extracellular space] -> ADP [cytosol] + Choline [cytosol] + H+ [cytosol] + Phosphate [cytosol]. Choline transport via ABC system, encoded by WP_020549578.1 and WP_020549581.1 and WP_052173270.1 and WP_079026314.1.
- H+ [cytosol] + 2 Chloride [extracellular space] <-> 2 Chloride [cytosol] + H+ [extracellular space]. Chloride transport via proton antiport (2:1) (periplasm), no gene assigned.
- Cytosine [extracellular space] + H+ [extracellular space] -> Cytosine [cytosol] + H+ [cytosol]. Cytosine transport in via proton symport, encoded by WP_020548987.1 or WP_020553392.1 or WP_079026166.1 or WP_086018439.1.
- D-Alanine [extracellular space] + H+ [extracellular space] <-> D-Alanine [cytosol] + H+ [cytosol]. D-alanine transport via proton symport, encoded by WP_020553363.1.
- H+ [extracellular space] + Dextrin [extracellular space] -> H+ [cytosol] + Dextrin [cytosol]. Dextrin transport in via proton symport, no gene assigned.
- Dihydroxyacetone [extracellular space] <-> Dihydroxyacetone [cytosol]. Dihydroxyacetone transport via facilitated diffusion, no gene assigned.
- ATP [cytosol] + H2O [cytosol] + Cys-Gly [extracellular space] -> ADP [cytosol] + Cys-Gly [cytosol] + H+ [cytosol] + Phosphate [cytosol]. Dipeptide transport via ABC system  cgly, encoded by WP_020556609.1 and WP_020556611.1 and WP_020556612.1 and WP_040876814.1.
- H+ [extracellular space] + D-Serine [extracellular space] <-> H+ [cytosol] + D-Serine [cytosol]. D-serine transport via proton symport, encoded by WP_020553363.1.
- 1-deoxy-D-xylulose [extracellular space] <-> 1-deoxy-D-xylulose [periplasm]. 1-deoxy-d-xyluose transport, encoded by WP_020554270.1.
- Ethanolamine [extracellular space] + H+ [extracellular space] -> Ethanolamine [cytosol] + H+ [cytosol]. Ethanolamine transport inout via proton symport, encoded by WP_086018514.1.
- ATP [cytosol] + H2O [cytosol] + Ethanesulfonate [extracellular space] -> ADP [cytosol] + H+ [cytosol] + Phosphate [cytosol] + Ethanesulfonate [cytosol]. Ethanesulfonate transport via ABC system, encoded by WP_020556223.1 and WP_020556415.1 and WP_026219228.1.
- ATP [cytosol] + H2O [cytosol] + Fe2+ [extracellular space] -> ADP [cytosol] + Fe2+ [cytosol] + H+ [cytosol] + Phosphate [cytosol]. Iron (II) transport via ABC system, encoded by WP_020548420.1 and WP_020552375.1.
- ATP [cytosol] + H2O [cytosol] + Fe3+ [extracellular space] -> ADP [cytosol] + Fe3+ [cytosol] + H+ [cytosol] + Phosphate [cytosol]. Iron (III) transport via ABC system (EC 3.6.3.30), encoded by WP_020548420.1 and WP_020552375.1.
- Fe3+ [extracellular space] -> Fe3+ [cytosol]. Ferric iron uptake, plasma membrane, encoded by WP_020554072.1 and WP_040877464.1 and WP_079026901.1.
- ATP [cytosol] + H2O [cytosol] + 2 Citrate [extracellular space] + Fe3+ [extracellular space] -> ADP [cytosol] + 2 Citrate [cytosol] + Fe3+ [cytosol] + H+ [cytosol] + Phosphate [cytosol]. Iron  III  dicitrate transport via ABC system, encoded by WP_020555215.1 and WP_020555216.1 and WP_026218629.1.
- D-Fructose [periplasm] + H+ [periplasm] -> D-Fructose [cytosol] + H+ [cytosol]. D-fructose transport in via proton symport (periplasm), encoded by WP_026218641.1.
- D-Galactose [extracellular space] + H+ [extracellular space] -> D-Galactose [cytosol] + H+ [cytosol]. D galactose transport in via proton symport, encoded by WP_020549981.1 or WP_052173442.1.
- Phosphoenolpyruvate [cytosol] + Galactitol [extracellular space] -> Galactitol 1-phosphate [cytosol] + Pyruvate [cytosol]. Galactitol transport via PEP:Pyr PTS, no gene assigned.
- D-Galacturonate [extracellular space] + H+ [extracellular space] <-> D-Galacturonate [cytosol] + H+ [cytosol]. D-galacturonate transport via proton symport, reversible, encoded by WP_020557216.1.
- ATP [cytosol] + H2O [cytosol] + D-Glucose [extracellular space] -> ADP [cytosol] + D-Glucose [cytosol] + H+ [cytosol] + Phosphate [cytosol]. D-glucose transport via ABC system (EC 3.6.3.17), encoded by WP_020549747.1 and WP_020552453.1 and WP_079026335.1.
- H+ [extracellular space] + D Gluconate [extracellular space] -> H+ [cytosol] + D Gluconate [cytosol]. D gluconate transport via proton symport, no gene assigned.
- D-Glucuronate [extracellular space] + H+ [extracellular space] <-> D-Glucuronate [cytosol] + H+ [cytosol]. D-glucuronate transport via proton symport, reversible, encoded by WP_020557216.1.
- ATP [cytosol] + H2O [cytosol] + L-Glutamine [extracellular space] -> ADP [cytosol] + L-Glutamine [cytosol] + H+ [cytosol] + Phosphate [cytosol]. L-glutamine transport via ABC system (EC 3.6.3.21), encoded by WP_020551021.1 and WP_020554731.1 and WP_020554733.1 and WP_020555375.1.
- ATP [cytosol] + H2O [cytosol] + L-Glutamate [extracellular space] -> ADP [cytosol] + L-Glutamate [cytosol] + H+ [cytosol] + Phosphate [cytosol]. L-glutamate transport via ABC system (EC 3.6.3.21), encoded by WP_020549408.1 and WP_020554733.1.
- L-Glutamate [extracellular space] + H+ [extracellular space] <-> L-Glutamate [cytosol] + H+ [cytosol]. L glutamate transport via proton symport  reversible, encoded by WP_079027080.1.
- ATP [cytosol] + H2O [cytosol] + Beta-1,3/1,4-glucan (Barley, n=6, Glc beta1->3,4 Glc) [extracellular space] -> ADP [cytosol] + H+ [cytosol] + Phosphate [cytosol] + Beta-1,3/1,4-glucan (Barley, n=6, Glc beta1->3,4 Glc) [cytosol]. Glucan transport via ATP transporter, no gene assigned.
- ATP [cytosol] + H2O [cytosol] + Beta-1,3/1,4-glucan (Barley, n=4, Glc beta1->3,4 Glc) [extracellular space] -> ADP [cytosol] + H+ [cytosol] + Phosphate [cytosol] + Beta-1,3/1,4-glucan (Barley, n=4, Glc beta1->3,4 Glc) [cytosol]. Glucan transport via ATP transporter, no gene assigned.
- L-Glutamate [extracellular space] + Sodium [extracellular space] -> L-Glutamate [cytosol] + Sodium [cytosol]. Na+/glutamate symport, encoded by WP_079027080.1.
- ATP [cytosol] + H2O [cytosol] + Glycine betaine [extracellular space] -> ADP [cytosol] + Glycine betaine [cytosol] + H+ [cytosol] + Phosphate [cytosol]. Glycine betaine transport via ABC system, encoded by WP_020549578.1 and WP_020549581.1 and WP_052173270.1 and WP_079026314.1.
- Glycine betaine [extracellular space] + H+ [extracellular space] <-> Glycine betaine [cytosol] + H+ [cytosol]. Glycine betaine transport via proton symport, reversible, no gene assigned.
- ATP [cytosol] + H2O [cytosol] + Glycerol 3-phosphate [extracellular space] -> ADP [cytosol] + Glycerol 3-phosphate [cytosol] + H+ [cytosol] + Phosphate [cytosol]. Sn-Glycerol 3-phosphate transport via ABC system (EC 3.6.3.20), encoded by WP_020549467.1 and WP_020551346.1 and WP_020551348.1.
- Glycerol [extracellular space] -> Glycerol [cytosol]. Glycerol transport via uniport (facilitated diffusion), encoded by WP_020550364.1.
- H+ [periplasm] + Hexadecanoate (n-C16:0) [periplasm] -> H+ [cytosol] + Hexadecanoate (n-C16:0) [cytosol]. Hexadecanoate transport via proton symport, encoded by WP_079026846.1.
- ATP [cytosol] + H2O [cytosol] + Hexanesulfonate [extracellular space] -> ADP [cytosol] + H+ [cytosol] + Phosphate [cytosol] + Hexanesulfonate [cytosol]. Hexanesulfonate transport via ABC system, encoded by WP_020556223.1 and WP_020556415.1 and WP_026219228.1.
- H+ [extracellular space] + L-Histidine [extracellular space] <-> H+ [cytosol] + L-Histidine [cytosol]. L histidine reversible transport via proton symport, encoded by WP_020553473.1.
- H+ [extracellular space] + 4-Hydroxyphenylacetate [extracellular space] <-> H+ [cytosol] + 4-Hydroxyphenylacetate [cytosol]. Ydroxyphenylacetate transport in via proton symporter, encoded by WP_020551973.1.
- H+ [extracellular space] + Hydroquinone [extracellular space] <-> H+ [cytosol] + Hydroquinone [cytosol]. Hydroquinone transport inout via proton symport, no gene assigned.
- Indole 3 acetaldehyde [cytosol] <-> Indole 3 acetaldehyde [extracellular space]. Indoleacetaldehyde transport  extracellular, no gene assigned.
- ATP [cytosol] + H2O [cytosol] + L-Isoleucine [extracellular space] -> ADP [cytosol] + H+ [cytosol] + L-Isoleucine [cytosol] + Phosphate [cytosol]. L-isoleucine transport via ABC system, encoded by WP_020552866.1 and WP_020552867.1 and WP_020555198.1 and WP_020557857.1 and WP_079026696.1.
- H+ [extracellular space] + Inosine [extracellular space] -> H+ [cytosol] + Inosine [cytosol]. Inosine transport in via proton symport, encoded by WP_020548987.1.
- H+ [extracellular space] + Myo-Inositol [extracellular space] <-> H+ [cytosol] + Myo-Inositol [cytosol]. Inositol transport in via proton symport, no gene assigned.
- ATP [cytosol] + H2O [cytosol] + Isethionate [extracellular space] -> ADP [cytosol] + H+ [cytosol] + Phosphate [cytosol] + Isethionate [cytosol]. Isethionate transport via ABC system, encoded by WP_020556223.1 and WP_020556415.1 and WP_026219228.1.
- ATP [cytosol] + H2O [cytosol] + Lactose [extracellular space] -> ADP [cytosol] + H+ [cytosol] + Lactose [cytosol] + Phosphate [cytosol]. Lactose transport via ABC system (import), encoded by WP_020550353.1 and WP_020552456.1 and WP_020553965.1.
- ATP [cytosol] + H2O [cytosol] + L-Leucine [extracellular space] -> ADP [cytosol] + H+ [cytosol] + L-Leucine [cytosol] + Phosphate [cytosol]. L-leucine transport via ABC system, encoded by (WP_020552866.1 and WP_020552867.1 and WP_020552868.1 and WP_020555198.1 and WP_079026696.1) or (WP_020552866.1 and WP_020552867.1 and WP_020555198.1 and WP_020557857.1 and WP_079026696.1).
- L-Lactate [cytosol] + H+ [extracellular space] -> H+ [cytosol] + L-Lactate [extracellular space]. L LACt3, encoded by WP_020556196.1.
- ATP [cytosol] + H2O [cytosol] + Laminaribiose [extracellular space] -> ADP [cytosol] + H+ [cytosol] + Phosphate [cytosol] + Laminaribiose [cytosol]. Laminoribiose transport via ABC-transporter, no gene assigned.
- L-Lysine [cytosol] + H+ [extracellular space] -> H+ [cytosol] + L-Lysine [extracellular space]. L lysine transport out via proton antiport reversible, encoded by WP_020548546.1.
- ATP [cytosol] + H2O [cytosol] + Maltose [extracellular space] -> ADP [cytosol] + H+ [cytosol] + Maltose [cytosol] + Phosphate [cytosol]. Maltose transport via ABC system (EC 3.6.3.19), encoded by (WP_020548093.1 and WP_020548094.1 and WP_020552532.1) or (WP_020549747.1 and WP_020552453.1 and WP_079026335.1).
- ATP [cytosol] + H2O [cytosol] + Maltoheptaose [extracellular space] -> ADP [cytosol] + H+ [cytosol] + Maltoheptaose [cytosol] + Phosphate [cytosol]. MALTHPabc, encoded by WP_020549747.1 and WP_020552453.1 and WP_079026335.1.
- ATP [cytosol] + H2O [cytosol] + L-Methionine [extracellular space] -> ADP [cytosol] + H+ [cytosol] + L-Methionine [cytosol] + Phosphate [cytosol]. L-methionine transport via ABC system, encoded by WP_020548756.1 and WP_020548757.1 and WP_020548758.1.
- Magnesium [extracellular space] -> Magnesium [cytosol]. Magnesium transport in/out via permease (no H+), encoded by WP_020552619.1 or WP_026219473.1.
- ATP [cytosol] + H2O [cytosol] + Mn2+ [extracellular space] -> ADP [cytosol] + H+ [cytosol] + Mn2+ [cytosol] + Phosphate [cytosol]. Manganese transport via ABC system (EC 3.6.3.35), encoded by WP_020553157.1 and WP_020553158.1.
- ATP [cytosol] + H2O [cytosol] + Methanesulfonate [extracellular space] -> ADP [cytosol] + H+ [cytosol] + Methanesulfonate [cytosol] + Phosphate [cytosol]. Methanesulfonate transport via ABC system, encoded by WP_020556223.1 and WP_020556415.1 and WP_026219228.1.
- Sodium [cytosol] + 2 H+ [extracellular space] -> 2 H+ [cytosol] + Sodium [extracellular space]. Sodium proton antiporter (H:NA is 2), encoded by WP_079026890.1.
- Nitrite [cytosol] + Nitrate [extracellular space] -> Nitrate [cytosol] + Nitrite [extracellular space]. Nitrate transport in via nitrite antiport, encoded by WP_079026572.1.
- H+ [periplasm] + Undecaprenyl diphosphate galactose-rhamnose-mannose-abequose-acetyl [cytosol] -> H+ [cytosol] + Undecaprenyl diphosphate galactose-rhamnose-mannose-abequose-acetyl [periplasm]. O-antigen unit (O5) translocase, no gene assigned.
- Undecaprenyl diphosphate galactose-rhamnose-mannose-abequose-acetyl [periplasm] -> Undecaprenyl diphosphate galactose-rhamnose-mannose-abequose-acetyl [extracellular space]. O-antigen unit (O5) translocase, no gene assigned.
- Phthiocerol dimycocerosate A (Mtb) [cytosol] -> Phthiocerol dimycocerosate A (Mtb) [extracellular space]. Pdima translocase, no gene assigned.
- H+ [extracellular space] + L-Phenylalanine [extracellular space] <-> H+ [cytosol] + L-Phenylalanine [cytosol]. L phenylalanine reversible transport via proton symport, encoded by WP_020553473.1.
- ATP [cytosol] + H2O [cytosol] + Phosphate [extracellular space] -> ADP [cytosol] + H+ [cytosol] + 2 Phosphate [cytosol]. Phosphate transport via ABC system (EC 3.6.3.27), encoded by WP_020554126.1 or WP_026218585.1.
- ATP [cytosol] + H2O [cytosol] + L-Proline [extracellular space] -> ADP [cytosol] + H+ [cytosol] + Phosphate [cytosol] + L-Proline [cytosol]. L-proline transport via ABC system, encoded by WP_020549578.1 and WP_020549581.1 and WP_052173270.1 and WP_079026314.1.
- ATP [cytosol] + H2O [cytosol] + Putrescine [extracellular space] -> ADP [cytosol] + H+ [cytosol] + Phosphate [cytosol] + Putrescine [cytosol]. Putrescine transport via ABC system (EC 3.6.3.31), encoded by WP_020553126.1 and WP_020553127.1 and WP_020553128.1 and WP_020553135.1.
- Putrescine [cytosol] + Agmatine [periplasm] <-> Agmatine [cytosol] + Putrescine [periplasm]. Agmatine/putrescine antiporter (periplasm), encoded by WP_020553473.1.
- H+ [extracellular space] + Raffinose [extracellular space] -> H+ [cytosol] + Raffinose [cytosol]. Raffinose transport in via proton symport, no gene assigned.
- ATP [cytosol] + H2O [cytosol] + D-Ribose [extracellular space] -> ADP [cytosol] + H+ [cytosol] + Phosphate [cytosol] + D-Ribose [cytosol]. D-ribose transport via ABC system (EC 3.6.3.17), encoded by WP_020549747.1 and WP_020552453.1 and WP_079026335.1.
- H+ [extracellular space] + L-Serine [extracellular space] <-> H+ [cytosol] + L-Serine [cytosol]. L serine reversible transport via proton symport, encoded by WP_020553363.1.
- H+ [extracellular space] + Shikimate [extracellular space] <-> H+ [cytosol] + Shikimate [cytosol]. SKMt2, encoded by WP_020553517.1.
- H+ [extracellular space] + Sulfate [extracellular space] -> H+ [cytosol] + Sulfate [cytosol]. Sulfate transport in via proton symport, encoded by WP_040878753.1.
- ATP [cytosol] + H2O [cytosol] + Spermidine [extracellular space] -> ADP [cytosol] + H+ [cytosol] + Phosphate [cytosol] + Spermidine [cytosol]. Spermidine transport via ABC system (EC 3.6.3.31), encoded by WP_020553126.1 and WP_020553127.1 and WP_020553128.1 and WP_020553135.1.
- Sulfur [extracellular space] <-> Sulfur [cytosol]. Sulfur diffusion, spontaneous (no gene).
- ATP [cytosol] + H2O [cytosol] + Sulfoacetate [extracellular space] -> ADP [cytosol] + H+ [cytosol] + Phosphate [cytosol] + Sulfoacetate [cytosol]. Sulfoacetate transport via ABC system, encoded by WP_020556223.1 and WP_020556415.1 and WP_026219228.1.
- ATP [cytosol] + H2O [cytosol] + Sulfate [extracellular space] -> ADP [cytosol] + H+ [cytosol] + Phosphate [cytosol] + Sulfate [cytosol]. Sulfate transport via ABC system (EC 3.6.3.25), encoded by WP_020548911.1.
- Succinate [cytosol] + L-tartrate [extracellular space] <-> L-tartrate [cytosol] + Succinate [extracellular space]. Tartrate/succinate antiporter, encoded by WP_020551973.1.
- ATP [cytosol] + H2O [cytosol] + Taurine [extracellular space] -> ADP [cytosol] + H+ [cytosol] + Phosphate [cytosol] + Taurine [cytosol]. Taurine transport via ABC system (EC 3.6.3.36), encoded by (WP_020556223.1 and WP_020556415.1 and WP_026219228.1) or (WP_020556413.1 and WP_020556415.1 and WP_026219228.1).
- H+ [extracellular space] + L-Threonine [extracellular space] <-> H+ [cytosol] + L-Threonine [cytosol]. L threonine reversible transport via proton symport, encoded by WP_020551754.1.
- ATP [cytosol] + H2O [cytosol] + Trehalose [extracellular space] -> ADP [cytosol] + H+ [cytosol] + Phosphate [cytosol] + Trehalose [cytosol]. Trehalose  transport via ABC system, encoded by WP_020549747.1 and WP_020552453.1 and WP_079026335.1.
- H+ [extracellular space] + L-Tryptophan [extracellular space] <-> H+ [cytosol] + L-Tryptophan [cytosol]. L tryptophan reversible transport via proton symport, encoded by WP_020553473.1.
- ATP [cytosol] + H2O [cytosol] + Thiosulfate [extracellular space] -> ADP [cytosol] + H+ [cytosol] + Phosphate [cytosol] + Thiosulfate [cytosol]. Thiosulfate transport via ABC system (EC 3.6.3.25), encoded by WP_020548911.1.
- H+ [extracellular space] + L-Tyrosine [extracellular space] <-> H+ [cytosol] + L-Tyrosine [cytosol]. L tyrosine reversible transport via proton symport, encoded by WP_020553473.1.
- H+ [extracellular space] + Uracil [extracellular space] -> H+ [cytosol] + Uracil [cytosol]. Uracil transport in via proton symport, encoded by WP_020550884.1.
- ATP [cytosol] + H2O [cytosol] + L-Valine [extracellular space] -> ADP [cytosol] + H+ [cytosol] + Phosphate [cytosol] + L-Valine [cytosol]. L-valine transport via ABC system, encoded by WP_020552866.1 and WP_020552867.1 and WP_020555198.1 and WP_020557857.1 and WP_079026696.1.
- ATP [cytosol] + H2O [cytosol] + Xylotriose [extracellular space] -> ADP [cytosol] + H+ [cytosol] + Phosphate [cytosol] + Xylotriose [cytosol]. Xylotriose ABC transport, no gene assigned.
- ATP [cytosol] + H2O [cytosol] + D-Xylose [extracellular space] -> ADP [cytosol] + H+ [cytosol] + Phosphate [cytosol] + D-Xylose [cytosol]. D-xylose transport via ABC system, encoded by (WP_020548857.1 and WP_020552851.1 and WP_020554793.1) or (WP_020549747.1 and WP_020552453.1 and WP_079026335.1) or (WP_020552136.1 and WP_020554568.1 and WP_020557261.1).
- ATP [cytosol] + H2O [cytosol] + Xylobiose [extracellular space] -> ADP [cytosol] + H+ [cytosol] + Phosphate [cytosol] + Xylobiose [cytosol]. Xylobiose ABC transport, no gene assigned.
- H+ [extracellular space] + D-Xylose [extracellular space] -> H+ [cytosol] + D-Xylose [cytosol]. D-xylose transport in via proton symport, encoded by WP_020549981.1 or WP_052173442.1.
- Cadmium [cytosol] + H+ [extracellular space] + Potassium [extracellular space] -> H+ [cytosol] + Potassium [cytosol] + Cadmium [extracellular space]. Cadminum transport out via antiport, encoded by WP_020555728.1.
- Potassium [cytosol] + Sodium [extracellular space] -> Sodium [cytosol] + Potassium [extracellular space]. NAKtr, encoded by WP_020555716.1.
- ATP [cytosol] + H2O [cytosol] + Potassium [extracellular space] -> ADP [cytosol] + H+ [cytosol] + Potassium [cytosol] + Phosphate [cytosol]. Potassium ABC transporter (EC 3.6.3.12), encoded by WP_020554147.1 and WP_020554148.1 and WP_079026476.1.
- Zinc [cytosol] + H+ [extracellular space] + Potassium [extracellular space] -> H+ [cytosol] + Potassium [cytosol] + Zinc [extracellular space]. Zinc transport out via antiport, encoded by WP_020555728.1.
- ATP [cytosol] + H2O [cytosol] + Zinc [extracellular space] -> ADP [cytosol] + H+ [cytosol] + Phosphate [cytosol] + Zinc [cytosol]. Zinc transport via ABC system (EC 3.6.3.5), encoded by (WP_020553157.1 and WP_020553158.1) or (WP_020550687.1 and WP_020553156.1 and WP_020553158.1).
- ATP [cytosol] + H2O [cytosol] + Co2+ [extracellular space] -> ADP [cytosol] + Co2+ [cytosol] + H+ [cytosol] + Phosphate [cytosol]. Cobalt transport via ABC system, encoded by WP_020550707.1 and WP_020550708.1 and WP_020550709.1.
- Co2+ [cytosol] <-> Co2+ [extracellular space]. Cobalt (Co+2) transport via diffusion (extracellular to cytoplasm), encoded by WP_020552619.1.
- ATP [cytosol] + H2O [cytosol] + Cu2+ [extracellular space] -> ADP [cytosol] + Cu2+ [cytosol] + H+ [cytosol] + Phosphate [cytosol]. Copper transport via ABC system (EC 3.6.3.4), encoded by WP_052173876.1.
- ATP [cytosol] + Cu2+ [cytosol] + H2O [cytosol] -> ADP [cytosol] + H+ [cytosol] + Phosphate [cytosol] + Cu2+ [extracellular space]. Copper export via ATPase (EC 3.6.3.4), encoded by WP_020557065.1 or WP_020557180.1 or WP_052173876.1 or WP_079026550.1.